Organism: Gossypium hirsutum
Source: MapMan bin assignment (PLAZA 5.0)

Genes assigned to this bin (2):
- Gohir.A07G004800
- Gohir.D07G007400

MapMan bin: Coenzyme metabolism > iron-sulfur cluster assembly machinery > mitochondrial ISC system > assembly phase > adrenodoxin oxidoreductase
Identifier: 7.11.2.1.6
Parent bin: Coenzyme metabolism > iron-sulfur cluster assembly machinery > mitochondrial ISC system > assembly phase
